Regulation of TP53 Activity through Methylation

Organism: Mus musculus
Source: Reactome R-MMU-6804760; GO: regulation of signal transduction by p53 class mediator (GO:1901796)

Inferred computationally, by protein orthology, from the curated human pathway; names of forms and residue numbers follow that pathway's proteins.

PMID: 20118233, 20870725, 15448695, 16415881, 15525938, 10518217, 21625555, 15186775, 11511361, 17805299, 18833288, 17108971, 22362889

Parent pathway: Regulation of TP53 Activity

Steps, following the curated links (steps without a link are placed after those that make their inputs):

1. ATM phosphorylates TTC5
ATP + TTC5 => ADP + phospho-Ttc5 {O-phospho-L-serine at 203}
Takes place in: nucleoplasm
Catalysed by: phospho-Atm, protein serine/threonine kinase activity (EC 2.7.11.-)
Where:
  phospho-Atm: with O-phospho-L-serine at 1981, N6-acetyl-L-lysine at 3016
PMID: 15448695, 18833288
Follows, from another pathway: MRN activates ATM (in Sensing of DNA Double Strand Breaks); MRN bound to shortened telomeres activates ATM (in DNA Damage/Telomere Stress Induced Senescence)
Leads to: step 2

2. CHEK2 phosphorylates TTC5
ATP + phospho-Ttc5 {O-phospho-L-serine at 203} => phospho-Ttc5 {O-phospho-L-serine at 203, O-phospho-L-serine at 221} + ADP
Takes place in: nucleoplasm
Catalysed by: p-S,3T-CHEK2 (Chek2), protein serine/threonine kinase activity (EC 2.7.11.-)
Where:
  p-S,3T-CHEK2 (Chek2): with O-phospho-L-threonine at 68, O-phospho-L-serine at 379, O-phospho-L-threonine at 383, O-phospho-L-threonine at 387
PMID: 18833288
Leads to: step 3

3. JMY, TTC5 and EP300 bind
JMY + phospho-Ttc5 {O-phospho-L-serine at 203, O-phospho-L-serine at 221} + EP300(2-2414) => p-S203,S221-TTC5:EP300:JMY
Takes place in: nucleoplasm
Where:
  p-S203,S221-TTC5:EP300:JMY = complex of JMY, phospho-Ttc5 {O-phospho-L-serine at 203, O-phospho-L-serine at 221}, EP300(2-2414)
PMID: 10518217, 11511361
Leads to: step 4

4. TP53 binds the complex of JMY, EP300 and TTC5
p-S203,S221-TTC5:EP300:JMY + p-S15,S20-TP53 Tetramer => p-S15,S20-TP53 Tetramer:p-S203,S221-TTC5:EP300:JMY
Takes place in: nucleoplasm
Where:
  p-S15,S20-TP53 Tetramer = complex of 4 p-S15,S20-TP53 (Trp53)
  p-S15,S20-TP53 (Trp53): with O-phospho-L-serine at 20, O-phospho-L-serine at 15
  p-S15,S20-TP53 Tetramer:p-S203,S221-TTC5:EP300:JMY = complex of p-S203,S221-TTC5:EP300:JMY, p-S15,S20-TP53 Tetramer
PMID: 10518217, 11511361, 22362889
Follows, from another pathway: CHEK2 phosphorylates TP53 (in Stabilization of p53); CHEK1 phosphorylates TP53 (in G2/M DNA damage checkpoint); PLK3 phosphorylates TP53 (in Regulation of TP53 Activity through Phosphorylation)
Leads to: step 5

5. PRMT5 binds TTC5
PRMT5 + p-S15,S20-TP53 Tetramer:p-S203,S221-TTC5:EP300:JMY => p-S15,S20-TP53 Tetramer:p-S203,S221-TTC5:EP300:JMY:PRMT5
Takes place in: nucleoplasm
Where:
  p-S15,S20-TP53 Tetramer:p-S203,S221-TTC5:EP300:JMY:PRMT5 = complex of PRMT5, p-S15,S20-TP53 Tetramer:p-S203,S221-TTC5:EP300:JMY
PMID: 19011621
Leads to: step 6

6. PRMT5 methylates TP53
20 SAM + p-S15,S20-TP53 Tetramer:p-S203,S221-TTC5:EP300:JMY:PRMT5 => 20 SAH + p-S15,S20,Me-R333,Me2-R335,R337-TP53 Tetramer:p-S203,S221-TTC5:EP300:JMY:PRMT5
Takes place in: nucleoplasm
Catalysed by: p-S15,S20-TP53 Tetramer:p-S203,S221-TTC5:EP300:JMY:PRMT5, protein-arginine omega-N symmetric methyltransferase activity (active unit: PRMT5) (EC 2.1.1.320)
Where:
  SAM = S-adenosyl-L-methionine zwitterion
  SAH = S-adenosyl-L-homocysteine zwitterion
  p-S15,S20,Me-R333,Me2-R335,R337-TP53 Tetramer:p-S203,S221-TTC5:EP300:JMY:PRMT5 = complex of PRMT5, p-S15,S20,Me-R333,Me2-R335,R337-TP53 Tetramer, p-S203,S221-TTC5:EP300:JMY
  p-S15,S20,Me-R333,Me2-R335,R337-TP53 Tetramer = complex of 4 p-S15,S20,Me-R333,Me2-R335,R337-TP53 (Trp53)
  p-S15,S20,Me-R333,Me2-R335,R337-TP53 (Trp53): with O-phospho-L-serine at 20, O-phospho-L-serine at 15, omega-N-methyl-L-arginine at 333, symmetric dimethyl-L-arginine at 335, symmetric dimethyl-L-arginine at 337
PMID: 19011621

7. SETD8 methylates TP53
4 SAM + p-S15,S20-TP53 Tetramer => 4 SAH + Me-K382,p-S15,S20-TP53 Tetramer
Takes place in: nucleoplasm
Catalysed by: SETD8 (Kmt5a), lysine N-methyltransferase activity (EC 2.1.1)
Where:
  Me-K382,p-S15,S20-TP53 Tetramer = complex of 4 phospho-Me-K382,p-S15,S20-TP53 (Trp53)
  phospho-Me-K382,p-S15,S20-TP53 (Trp53): with N6-methyl-L-lysine at 382, O-phospho-L-serine at 15, O-phospho-L-serine at 20
PMID: 17707234
Follows, from another pathway: CHEK2 phosphorylates TP53 (in Stabilization of p53); CHEK1 phosphorylates TP53 (in G2/M DNA damage checkpoint); PLK3 phosphorylates TP53 (in Regulation of TP53 Activity through Phosphorylation)
Leads to: step 8

8. L3MBTL1 binds TP53 monomethylated on K382
Me-K382,p-S15,S20-TP53 Tetramer + L3mbtl1 => L3MBTL1:Me-K382,p-S-15,S20-TP53
Takes place in: nucleoplasm
Where:
  L3MBTL1:Me-K382,p-S-15,S20-TP53 = complex of Me-K382,p-S15,S20-TP53 Tetramer, L3mbtl1
PMID: 20870725

9. MDM2 ubiquitinates JMY
JMY + Ubiquitin => PolyUb-JMY
Takes place in: nucleoplasm
Catalysed by: p-S166,S188-MDM2 dimer, p-S166,S188-MDM2:MDM4, ubiquitin protein ligase activity (EC 2.3.2.-)
Where:
  Ubiquitin = any of Ubiquitin (Uba52), Ubiquitin (Ubb 1), Ubiquitin (Pps27a) (Rps27a), Rps27a(77-152), Ubiquitin (Ubc 1), Ubiquitin (Ubc 2), Ubiquitin (Ubc 3), Ubiquitin related 1 (Ubc r1), Ubiquitin (Ubc 4), Ubiquitin (Ubc 5), Ubiquitin (Ubc 6), Ubiquitin (Ubc 7), Ubiquitin (Ubc 8)
  PolyUb-JMY: with ubiquitinylated lysine
  p-S166,S188-MDM2 dimer, p-S166,S188-MDM2:MDM4 = any of p-S166,S188-MDM2 dimer, p-S166,S188-MDM2:MDM4
  p-S166,S188-MDM2 dimer = complex of 2 p-S166,S188-MDM2 (Mdm2)
  p-S166,S188-MDM2 (Mdm2): with O-phospho-L-serine at 166, O-phospho-L-serine at 188
  p-S166,S188-MDM2:MDM4 = complex of p-S166,S188-MDM2 (Mdm2), MDM4
PMID: 17170761
Follows, from another pathway: MDM2 forms homo- or heterodimers (in Stabilization of p53)

10. EHMT1:EHMT2 dimethylates TP53
8 SAM + TP53 Tetramer => 8 SAH + Me2-K373-TP53 Tetramer
Takes place in: nucleoplasm
Catalysed by: EHMT1:EHMT2, lysine N-methyltransferase activity (EC 2.1.1)
Where:
  TP53 Tetramer = complex of 4 TP53 (Trp53)
  Me2-K373-TP53 Tetramer = complex of 4 Me2-K373-TP53 (Trp53)
  Me2-K373-TP53 (Trp53): with N6,N6-dimethyl-L-lysine at 373
  EHMT1:EHMT2 = complex of EHMT1, EHMT2
PMID: 20118233
Follows, from another pathway: TP53 forms homotetramers (in Regulation of TP53 Expression)

11. SMYD2 methylates TP53
4 SAM + p-S15,S20-TP53 Tetramer => 4 SAH + Me1-K370,p-S15,S20-TP53 Tetramer
Takes place in: nucleoplasm
Catalysed by: SMYD2, lysine N-methyltransferase activity (EC 2.1.1)
Where:
  Me1-K370,p-S15,S20-TP53 Tetramer = complex of 4 phospho-MeK-370,p-S15,S20-TP53 (Trp53)
  phospho-MeK-370,p-S15,S20-TP53 (Trp53): with N6-methyl-L-lysine at 370, O-phospho-L-serine at 15, O-phospho-L-serine at 20
PMID: 17108971
Follows, from another pathway: CHEK2 phosphorylates TP53 (in Stabilization of p53); CHEK1 phosphorylates TP53 (in G2/M DNA damage checkpoint); PLK3 phosphorylates TP53 (in Regulation of TP53 Activity through Phosphorylation)

Genes (18): Atm, Chek2, Ehmt1, Ehmt2, Ep300, Jmy, Kmt5a, L3mbtl1, Mdm2, Mdm4, Prmt5, Rps27a, Smyd2, Trp53, Ttc5, Uba52, Ubb, Ubc